L-lysine degradation via saccharopine pathway in Brassica napus

Class: Amino-acid degradation. Proteins placed by automatic annotation (unreviewed entries).

Sub-pathway: glutaryl-CoA from L-lysine
Step 6 of 6: dihydrolipoyllysine-residue succinyltransferase (EC 2.3.1.61). Genes: BnaC03g14380D (GSBRNA2T00060868001, A0A078FGC2), BnaA10g09340D (GSBRNA2T00095389001, A0A078FRZ0), BnaA02g09300D (GSBRNA2T00013025001, A0A078G2Q1), BnaC09g31840D (GSBRNA2T00009710001, A0A078G5D3), BnaA08g25090D (GSBRNA2T00015175001, A0A078G6G4), BnaC08g15120D (GSBRNA2T00047347001, A0A078H151), BnaA03g11590D (GSBRNA2T00062544001, A0A078HFY6)
  N(6)-[(R)-dihydrolipoyl]-L-lysyl-[protein] + succinyl-CoA = N(6)-[(R)-S(8)-succinyldihydrolipoyl]-L-lysyl-[protein] + CoA [RHEA:15213]
